Organism: Clostridium scatologenes. Proteins placed by automatic annotation (unreviewed entries).

Member: tRNA-guanosine(34) preQ1 transglycosylase (EC 2.4.2.29). Genes: tgt (CSCA_4858, A0A0E3K3X0)
  7-aminomethyl-7-carbaguanine + guanosine(34) in tRNA = 7-aminomethyl-7-carbaguanosine(34) in tRNA + guanine [RHEA:24104]
Member: S-adenosylmethionine:tRNA ribosyltransferase-isomerase (EC 2.4.99.17). Genes: queA (CSCA_4857, A0A0E3MBP8)
  7-aminomethyl-7-carbaguanosine(34) in tRNA + S-adenosyl-L-methionine = epoxyqueuosine(34) in tRNA + adenine + L-methionine + 2 H(+) [RHEA:32155]

Pathway: tRNA-queuosine biosynthesis (trna modification) in Clostridium scatologenes.
